One subsystem of EMBL GEMs Desulfotomaculum copahuensis LMa1, a genome-scale metabolic model of Desulfotomaculum copahuensis LMa1: 4 reactions and 7 genes.
The model file names no subsystems; reactions are grouped by the subsystem or pathway that their identifiers have in BiGG, VMH, KEGG or MetaCyc, so a group may be only a fragment of its pathway.

1. Oxoglutarate dehydrogenase (dihydrolipoamide S-succinyltransferase), EC 2.3.1.61
   CoA + S Succinyldihydrolipoamide => Succinyl-CoA + Dihydrolipoamide  (cytosol)

2. Succinyl-CoA synthetase (ADP-forming), EC 6.2.1.5
   ATP + CoA + Succinate <=> ADP + Phosphate + Succinyl-CoA  (cytosol)
   Genes: WP_066668680.1 and WP_066668682.1

3. Fumarase, EC 4.2.1.2
   Fumarate + H2O <=> L-Malate  (cytosol)
   Genes: WP_066668529.1 and WP_066668531.1

4. Malate dehydrogenase, EC 1.1.1.37
   L-Malate + NAD+ <=> H+ + NADH + Oxaloacetate  (cytosol)
   Genes: WP_066666066.1 or WP_066668516.1 or WP_078060757.1

Genes: WP_066668529.1, WP_066668531.1, WP_066666066.1, WP_066668516.1, WP_078060757.1, WP_066668680.1, WP_066668682.1

Subsystem: Citric Acid Cycle